Isoprenoid biosynthesis in Pimelobacter simplex VKM Ac-2033D

Genome GCF_000785495.1 (Actinomycetota); 11 of 18 orthologous groups present.

- GlpA, Glycerol-3-phosphate dehydrogenase (COG0578; EC 1.1.5.3): KR76_RS13835 (WP_052138658.1, 590 aa), KR76_RS26275 (WP_038682569.1, 520 aa)
- GpsA, Glycerol-3-phosphate dehydrogenase (COG0240; EC 1.1.1.94): KR76_RS18425 (WP_038680318.1, 337 aa)
- Idi, Isopentenyldiphosphate isomerase (COG1443; EC 5.3.3.2): KR76_RS14135 (WP_038679107.1, 173 aa)
- LldD, Isopentenyl-diphosphate delta-isomerase (COG1304; EC 5.3.3.2): KR76_RS00720 (WP_038675914.1, 393 aa), KR76_RS00910 (WP_038675972.1, 408 aa), KR76_RS14650 (WP_038679290.1, 385 aa), KR76_RS24780 (WP_038682145.1, 415 aa)
- Dxr, 1-deoxy-D-xylulose 5-phosphate reductoisomerase (COG0743; EC 1.1.1.267): KR76_RS10670 (WP_038678160.1, 367 aa)
- IspA, Geranylgeranyl pyrophosphate synthase (COG0142; EC 2.5.1.10): KR76_RS03870 (WP_038676764.1, 340 aa), KR76_RS11250 (WP_038678319.1, 362 aa)
- IspD, 2-C-methyl-D-erythritol 4-phosphate cytidylyltransferase (COG1211; EC 2.7.7.60): KR76_RS03415 (WP_038676635.1, 469 aa), KR76_RS22000 (WP_038681356.1, 237 aa)
- IspE, 4-diphosphocytidyl-2-C-methyl-D-erythritol 2-phosphate synthase (COG1947; EC 2.7.1.148): KR76_RS05585 (WP_038677149.1, 299 aa)
- IspF, 2-C-methyl-D-erythritol 2,4-cyclodiphosphate synthase (COG0245; EC 4.6.1.12): KR76_RS21985 (WP_038685218.1, 170 aa)
- IspG, 4-hydroxy-3-methylbut-2-enyl diphosphate synthase IspG/GcpE (COG0821; EC 1.17.7.1;EC 1.17.7.3): KR76_RS10680 (WP_038678163.1, 383 aa)
- IspH, 4-Hydroxy-3-methylbut-2-enyl diphosphate reductase IspH (COG0761; EC 1.17.7.4): KR76_RS21100 (WP_052138946.1, 338 aa)
Not found in this genome: DAK1 (COG2376), GldA (COG0371), PksG (COG3425), HMG1 (COG1257), ERG12 (COG1577), ERG8 (COG3890), MVD1 (COG3407)
